# Nutrient uptake > nitrogen assimilation > nitrate assimilation > nitrate reductase

Organism: Micromonas commoda
Source: MapMan bin assignment (PLAZA 5.0)

Genes assigned to this bin (2):
- MCO01G186
- MCO04G054

Identifier: 25.1.3.1
Parent bin: Nutrient uptake > nitrogen assimilation > nitrate assimilation
